Heme O biosynthesis in Phreatobacter aquaticus

Class: Porphyrin-containing compound metabolism. Proteins placed by automatic annotation (unreviewed entries).

Sub-pathway: heme O from protoheme
Step 1 of 1: heme o synthase (EC 2.5.1.141). Genes: ctaB (E8L99_09670, A0A4D7QKT7)
  heme b + (2E,6E)-farnesyl diphosphate + H2O = Fe(II)-heme o + diphosphate [RHEA:28070]
